3-phenylpropanoate degradation in Pseudofrankia asymbiotica

Class: Aromatic compound metabolism. Proteins placed by automatic annotation (unreviewed entries).

Member: 3-carboxyethylcatechol 2,3-dioxygenase (EC 1.13.11.16). Genes: mhpB (BL253_12200, A0A1V2ICG4)
  (2E)-3-(2,3-dihydroxyphenyl)prop-2-enoate + O2 = (2Z,4E,7E)-2-hydroxy-6-oxonona-2,4,7-trienedioate + H(+) [RHEA:25054]
  3-(2,3-dihydroxyphenyl)propanoate + O2 = (2Z,4E)-2-hydroxy-6-oxonona-2,4-dienedioate + H(+) [RHEA:23840]
